L-histidine biosynthesis in Microthlaspi erraticum

Class: Amino-acid biosynthesis. Proteins placed by automatic annotation (unreviewed entries).

Sub-pathway: L-histidine from 5-phospho-alpha-D-ribose 1-diphosphate
Step 1 of 9: ATP phosphoribosyltransferase (EC 2.4.2.17). Genes: MERR_LOCUS9997 (A0A6D2I7B0), MERR_LOCUS15491 (A0A6D2IKR6)
  1-(5-phospho-beta-D-ribosyl)-ATP + diphosphate = 5-phospho-alpha-D-ribose 1-diphosphate + ATP [RHEA:18473]
Step 3 of 9: phosphoribosyl-AMP cyclohydrolase (EC 3.5.4.19); phosphoribosyl-ATP diphosphatase (EC 3.6.1.31). Genes: MERR_LOCUS13888 (A0A6D2INJ2)
  1-(5-phospho-beta-D-ribosyl)-5'-AMP + H2O = 1-(5-phospho-beta-D-ribosyl)-5-[(5-phospho-beta-D-ribosylamino)methylideneamino]imidazole-4-carboxamide [RHEA:20049]
  1-(5-phospho-beta-D-ribosyl)-ATP + H2O = 1-(5-phospho-beta-D-ribosyl)-5'-AMP + diphosphate + H(+) [RHEA:22828]
Step 4 of 9: 1-(5-phosphoribosyl)-5-[(5-phosphoribosylamino)methylideneamino]imidazole-4-carboxamide isomerase (EC 5.3.1.16). Genes: MERR_LOCUS48099 (A0A6D2LKR9)
  1-(5-phospho-beta-D-ribosyl)-5-[(5-phospho-beta-D-ribosylamino)methylideneamino]imidazole-4-carboxamide = 5-[(5-phospho-1-deoxy-D-ribulos-1-ylimino)methylamino]-1-(5-phospho-beta-D-ribosyl)imidazole-4-carboxamide [RHEA:15469]
Step 5 of 9: imidazole glycerol-phosphate synthase (EC 4.3.2.10); glutaminase (EC 3.5.1.2). Genes: MERR_LOCUS12560 (A0A6D2IH87)
  5-[(5-phospho-1-deoxy-D-ribulos-1-ylimino)methylamino]-1-(5-phospho-beta-D-ribosyl)imidazole-4-carboxamide + L-glutamine = D-erythro-1-(imidazol-4-yl)glycerol 3-phosphate + 5-amino-1-(5-phospho-beta-D-ribosyl)imidazole-4-carboxamide + L-glutamate + H(+) [RHEA:24793]
  L-glutamine + H2O = L-glutamate + NH4(+) [RHEA:15889]
Step 6 of 9: imidazoleglycerol-phosphate dehydratase (EC 4.2.1.19). Genes: MERR_LOCUS6238 (A0A6D2HTH3), MERR_LOCUS32590 (A0A6D2JNA8)
  D-erythro-1-(imidazol-4-yl)glycerol 3-phosphate = 3-(imidazol-4-yl)-2-oxopropyl phosphate + H2O [RHEA:11040]
Step 8 of 9: histidinol-phosphatase (EC 3.1.3.15). Genes: MERR_LOCUS7870 (A0A6D2HUM0)
  L-histidinol phosphate + H2O = L-histidinol + phosphate [RHEA:14465]
Step 9 of 9: histidinol dehydrogenase (EC 1.1.1.23). Genes: MERR_LOCUS22122 (A0A6D2J1Y8)
  L-histidinol + 2 NAD(+) + H2O = L-histidine + 2 NADH + 3 H(+) [RHEA:20641]
